Organism: Gossypium hirsutum
Source: MapMan bin assignment (PLAZA 5.0)

Genes assigned to this bin (4):
Gohir.A08G021416, Gohir.D08G032300, Gohir.D01G047300, Gohir.A01G060800

MapMan bin: Chromatin organisation > DNA methylation > RNA-independent DNA methylation > BRAT1-BRP1 anti-silencing regulator complex > component BRP1
Identifier: 12.5.2.6.2
Parent bin: Chromatin organisation > DNA methylation > RNA-independent DNA methylation > BRAT1-BRP1 anti-silencing regulator complex
